AGORA2 Clostridium beijerinckii G117: Pyrimidine synthesis
Organism: Clostridium beijerinckii G117
21 reactions and 19 genes.

reaction | equation | compartment | EC | gene rule | PMID
Carbamoyl-Phosphate Synthase (Glutamine-Hydrolysing) | 2 ATP + L-glutamine + H2O + Bicarbonate → 2 ADP + Carbamoyl phosphate + L-glutamate + 2 H+ + phosphate | cytosol | 6.3.5.5 | 1200349.3.3341_1.peg or 1200349.3.3342_4.peg | -
aspartate carbamoyltransferase | L-aspartate + Carbamoyl phosphate → N-Carbamoyl-L-aspartate + H+ + phosphate | cytosol | 2.1.3.2 | 1200349.3.3944_5.peg | -
Dihydroorotase | (S)-dihydroorotate + H2O ⇌ N-Carbamoyl-L-aspartate + H+ | cytosol | 3.5.2.3 | 1200349.3.3946_6.peg | -
CTP Synthase (Glutamine) | ATP + L-glutamine + H2O + UTP → ADP + CTP + L-glutamate + 2 H+ + phosphate | cytosol | 6.3.4.2 | 1200349.3.4767_19.peg | -
Orotidine-5-phosphate pyrophosphate phosphoribosyltransferase | Orotate + 5-Phospho-alpha-D-ribose 1-diphosphate → Orotidine 5-phosphate + Diphosphate | cytosol | 2.4.2.10 | 1200349.3.3950_13.peg | -
Orotidine-5-Phosphate Decarboxylase | H+ + Orotidine 5-phosphate → CO2 + UMP | cytosol | 4.1.1.23 | 1200349.3.3947_14.peg | -
Uridine Kinase (ATP:Uridine) | ATP + Uridine → ADP + H+ + UMP | cytosol | 2.7.1.213, 2.7.1.48 | A599_RS0100630 or (A599_RS0114570 or WP_017208845.1 or A599_RS0125045) | -
cytidine kinase (dCTP:Cytidine) | Cytidine + dCTP → CMP + dCDP + H+ | cytosol | 2.7.1.48 | A599_RS0100630 | -
cytidine kinase (dUTP:Cytidine) | Cytidine + dUTP → CMP + dUDP + H+ | cytosol | 2.7.1.48 | A599_RS0100630 | -
cytidine kinase (dATP:Cytidine) | Cytidine + dATP → CMP + dADP + H+ | cytosol | 2.7.1.48 | A599_RS0100630 | -
cytidine kinase (dGTP:Cytidine) | Cytidine + dGTP → CMP + dGDP + H+ | cytosol | 2.7.1.48 | A599_RS0100630 | -
cytidine kinase (dTTP:Cytidine) | Cytidine + dTTP → CMP + dTDP + H+ | cytosol | 2.7.1.48 | A599_RS0100630 | -
uridine kinase (GTP:Uridine) | GTP + Uridine → GDP + H+ + UMP | cytosol | 2.7.1.48 | A599_RS0100630 or (A599_RS0114570 or A599_RS0125045 or WP_017208845.1) | -
uridine kinase (ITP:Uridine) | ITP(3-) + Uridine → H+ + IDP(3-) + UMP | cytosol | 2.7.1.48 | A599_RS0100630 or (A599_RS0114570 or WP_017208845.1 or A599_RS0125045) | -
uridine kinase (UTP:Uridine) | Uridine + UTP → H+ + UDP + UMP | cytosol | 2.7.1.48 | A599_RS0100630 | -
uridine kinase (dCTP:Uridine) | dCTP + Uridine → dCDP + H+ + UMP | cytosol | 2.7.1.48 | A599_RS0100630 | -
uridine kinase (dUTP:Uridine) | dUTP + Uridine → dUDP + H+ + UMP | cytosol | 2.7.1.48 | A599_RS0100630 | -
uridine kinase (dATP:Uridine) | dATP + Uridine → dADP + H+ + UMP | cytosol | 2.7.1.48 | A599_RS0100630 | -
uridine kinase (dGTP:Uridine) | dGTP + Uridine → dGDP + H+ + UMP | cytosol | 2.7.1.48 | A599_RS0100630 | -
uridine kinase (dTTP:Uridine) | dTTP + Uridine → dTDP + H+ + UMP | cytosol | 2.7.1.48 | A599_RS0100630 | -
yUMP synthetase | alpha-D-Ribose 5-phosphate + uracil ⇌ H2O + Pseudouridine 5-phosphate | cytosol | 4.2.1.70 | (A599_RS0112050 and A599_RS0105795) or (unknown gene and A599_RS0116520 and (A599_RS0105315 or KDJ94_RS10005 [WP_012058121.1]) and unknown gene and A599_RS0100820 and (A599_RS0110995 or A599_RS0106840)) | -